Protein biosynthesis > ribosome biogenesis > large ribosomal subunit (LSU) > LSU proteome > component RPL41
Davidia involucrata, MapMan bin assignment (PLAZA 5.0)

Identifier: 17.1.2.1.44
Parent bin: Protein biosynthesis > ribosome biogenesis > large ribosomal subunit (LSU) > LSU proteome

Genes assigned to this bin (1):
- Dinv09643
